EMBL GEMs Lactobacillus crustorum MN047: Folate biosynthesis
Organism: Lactobacillus crustorum MN047
3 reactions.
The model file names no subsystems; reactions are grouped by the subsystem or pathway that their identifiers have in BiGG, VMH, KEGG or MetaCyc, so a group may be only a fragment of its pathway.

reaction | equation | compartment | EC | gene rule | PMID
Dihydroneopterin aldolase | Dihydroneopterin => Glycolaldehyde + 2 Amino 4 hydroxy 6 hydroxymethyl 7 8 dihydropteridine | cytosol | - | - | -
Dihydropteroate synthase | 4-Aminobenzoate + 2 Amino 4 hydroxy 6 hydroxymethyl 7 8 dihydropteridine => Dihydropteroate + H2O | cytosol | - | - | -
PABB | Chorismate + Ammonium => 4-amino-4-deoxychorismate + H2O | cytosol | 2.6.1.85 | - | -